L-lysine biosynthesis via AAA pathway in Neohortaea acidophila

Class: Amino-acid biosynthesis. Proteins placed by automatic annotation (unreviewed entries).

Sub-pathway: L-alpha-aminoadipate from 2-oxoglutarate
Step 1 of 5: homocitrate synthase (EC 2.3.3.14). Genes: BDY17DRAFT_302242 (A0A6A6PML9)
  acetyl-CoA + 2-oxoglutarate + H2O = (2R)-homocitrate + CoA + H(+) [RHEA:12929]
Step 3 of 5: homoaconitate hydratase (EC 4.2.1.36). Genes: BDY17DRAFT_305396 (A0A6A6PF44)
  (2R,3S)-homoisocitrate = cis-homoaconitate + H2O [RHEA:15485]

Sub-pathway: L-lysine from L-alpha-aminoadipate (fungal route)
Step 1 of 3: L-aminoadipate-semialdehyde dehydrogenase (EC 1.2.1.31); L-2-aminoadipate reductase (EC 1.2.1.95). Genes: BDY17DRAFT_243920 (A0A6A6Q577)
  (S)-2-amino-6-oxohexanoate + NAD(+) + H2O = L-2-aminoadipate + NADH + 2 H(+) [RHEA:12308]
  (S)-2-amino-6-oxohexanoate + NADP(+) + H2O = L-2-aminoadipate + NADPH + 2 H(+) [RHEA:12304]
  (S)-2-amino-6-oxohexanoate + AMP + diphosphate + NADP(+) = L-2-aminoadipate + NADPH + ATP + H(+) [RHEA:46936]
Step 3 of 3: saccharopine dehydrogenase (NAD(+), L-lysine-forming) (EC 1.5.1.7). Genes: BDY17DRAFT_255227 (A0A6A6PM93)
  L-saccharopine + NAD(+) + H2O = L-lysine + 2-oxoglutarate + NADH + H(+) [RHEA:12440]
